Organism: Bergeyella zoohelcum ATCC 43767. Proteins placed by automatic annotation (unreviewed entries).

Member: lipid IVA 3-deoxy-D-manno-octulosonic acid transferase (EC 2.4.99.12). Genes: HMPREF9699_01842 (K1LZL3)
  lipid IVA (E. coli) + CMP-3-deoxy-beta-D-manno-octulosonate = alpha-Kdo-(2->6)-lipid IVA (E. coli) + CMP + H(+) [RHEA:28066]

Pathway: LPS core biosynthesis (bacterial outer membrane biogenesis) in Bergeyella zoohelcum ATCC 43767.
